# Protein biosynthesis > translation initiation > Pre-Initiation Complex (PIC) module > eIF2 Met-tRNA binding factor activity > eIF2-GTP hydrolysis activating factor (eIF5)

Organism: Spirodela polyrhiza
Source: MapMan bin assignment (PLAZA 5.0)

Genes assigned to this bin (2):
- Spipo18G0029500
- Spipo25G0017200

Identifier: 17.4.1.2.2
Parent bin: Protein biosynthesis > translation initiation > Pre-Initiation Complex (PIC) module > eIF2 Met-tRNA binding factor activity
